Urate degradation in Setaria viridis

Class: Purine metabolism. Proteins placed by automatic annotation (unreviewed entries).

Sub-pathway: (S)-allantoin from urate
Step 1 of 3: factor independent urate hydroxylase (EC 1.7.3.3). Genes: SEVIR_5G397800v2 (A0A4U6UQD8)
  urate + O2 + H2O = 5-hydroxyisourate + H2O2 [RHEA:21368]
